A KEGG organism pathway
Organism: Acropora digitifera (stony coral) (Eukaryotes > Animals > other Eumetazoa > Cnidarians)
The steps and any description are KEGG's general ones. This genome's genes are matched to them by orthology.

Interactions and regulation (reference wiring, genes placed by orthology):
* 107330299 [TGFBR1]/107345526 [TGFBR1] phosphorylates AdiSmad2/3.
* The complex of 107353352 [SH3GL]/107354859 [SH3GLB2] + 107345262 [CBL] binds 107336288 [FGFR2] group (107336288 [FGFR2], 107336291 [FGFR2], 107336302 [FGFR2], 107348368 [FGFR2], 107353314 [FGFR2], 107346975 [FGFR4]).
* The complex of 107331966 [EPN] + 107335049 [EPS15] binds 107336288 [FGFR2] group.
* 107345262 [CBL] group (107345262 [CBL], 107342224 [NEDD4], 107350549 [MDM2], 107330393 [TRAF6], 107332219 [TRAF6], 107345490 [TRAF6], 107354397 [TRAF6], 107355733 [TRAF6], 107355734 [TRAF6], 107355736 [TRAF6], 107355817 [TRAF6], 107355819 [TRAF6], 107328625 [RNF41]) ubiquitinates 107336288 [FGFR2] group.
* 107349255 [VPS45] binds 107336129 [RBSN]/107341971 [RBSN].
* 107338334 [CHMP5] binds 107332056 [VPS4]/107352202 [VPS4].
* 107332056 [VPS4]/107352202 [VPS4] binds 107344685 [VTA1].
* 107355417 [CHMP7] binds 107343869 [CHMP4A_B].
* 107343869 [CHMP4A_B] binds 107341114 [PDCD6IP].
* 107327056 [CHMP1]/107335623 [CHMP1] binds the complex of 107332056 [VPS4]/107352202 [VPS4] + 107344685 [VTA1] and 107330063 [CHMP2A]/107350409 [CHMP2A]/107351041 [CHMP2B].
* 107345925 [HGS] binds 107331471 [STAM].
* 107349297 [FAM125] binds 107341114 [PDCD6IP].

Genes:
* 107337034: ADP-ribosylation factor 6 [K07941]
* 107337035: ADP-ribosylation factor 3-like [K07941]
* 107347233: phosphatidylinositol 4-phosphate 5-kinase type-1 alpha-like [K00889; EC 2.7.1.68]
* 107352864: phospholipase D1-like [K01115; EC 3.1.4.4]
* 107349303: dynamin-1-like [K01528; EC 3.6.5.5]
* 107344796: clathrin light chain A-like [K04644]
* 107342749: clathrin heavy chain 1-like [K04646]
* 107332710: AP-2 complex subunit alpha-2-like [K11824]
* 107337449: AP-2 complex subunit alpha-2-like [K11824]
* 107357507: AP-2 complex subunit mu-like [K11826]
* 107332561: AP-2 complex subunit sigma-like [K11827]
* 107330299: TGF-beta receptor type-1-like [K04674; EC 2.7.11.30]
* 107345526: TGF-beta receptor type-1-like [K04674; EC 2.7.11.30]
* 107353997: zinc finger FYVE domain-containing protein 9-like [K04679]
* AdiSmad2/3 (107337755): mothers against decapentaplegic homolog 3-like [K23605]
* 107336288: fibroblast growth factor receptor 3-like [K05093; EC 2.7.10.1]
* 107336291: fibroblast growth factor receptor 2-like [K05093; EC 2.7.10.1]
* 107336302: fibroblast growth factor receptor 2-like [K05093; EC 2.7.10.1]
* 107348368: fibroblast growth factor receptor 3-like [K05093; EC 2.7.10.1]
* 107353314: fibroblast growth factor receptor 2-like [K05093; EC 2.7.10.1]
* 107346975: fibroblast growth factor receptor 4-like [K05095; EC 2.7.10.1]
* 107345262: E3 ubiquitin-protein ligase CBL-like [K04707; EC 2.3.2.27]
* 107353352: endophilin-A2-like [K11247]
* 107354859: endophilin-B2-like [K21269]
* 107331966: epsin-2-like [K12471]
* 107335049: epidermal growth factor receptor substrate 15-like 1 [K12472]
* 107356002: spartin-like [K19366]
* 107357384: spartin-like [K19366]
* 107342224: E3 ubiquitin-protein ligase NEDD4-like [K10591; EC 2.3.2.26]
* 107350549: uncharacterized LOC107350549 [K06643; EC 2.3.2.27]
* 107330393: TNF receptor-associated factor 6-like [K03175; EC 2.3.2.27]
* 107332219: TNF receptor-associated factor 6-like [K03175; EC 2.3.2.27]
* 107345490: TNF receptor-associated factor 4-like [K03175; EC 2.3.2.27]
* 107354397: TNF receptor-associated factor 6-like [K03175; EC 2.3.2.27]
* 107355733: TNF receptor-associated factor 6-like [K03175; EC 2.3.2.27]
* 107355734: TNF receptor-associated factor 6-like [K03175; EC 2.3.2.27]
* 107355736: TNF receptor-associated factor 6-like [K03175; EC 2.3.2.27]
* 107355817: TNF receptor-associated factor 6-like [K03175; EC 2.3.2.27]
* 107355819: TNF receptor-associated factor 6-like [K03175; EC 2.3.2.27]
* 107328625: E3 ubiquitin-protein ligase NRDP1-like [K11981; EC 2.3.2.27]
* 107327330: low density lipoprotein receptor adapter protein 1-like [K12474]
* 107335072: uncharacterized LOC107335072 [K12474]
* 107352066: low density lipoprotein receptor adapter protein 1-like [K12474]
* 107338012: beta-adrenergic receptor kinase 2-like [K00910; EC 2.7.11.15]
* 107338742: G protein-coupled receptor kinase 5-like [K08291; EC 2.7.11.16]
* 107338185: beta-arrestin-1-like [K04439]
* 107356613: neural Wiskott-Aldrich syndrome protein-like [K23612]
* 107357714: formin-like protein 14 [K23612]
* 107343631: actin-related protein 2-like [K17260]
* 107336567: actin-related protein 3-like [K18584]
* 107358157: probable actin-related protein 2/3 complex subunit 2 [K05758]
* 107334571: actin-related protein 2/3 complex subunit 3-like [K05756]
* 107348201: actin-related protein 2/3 complex subunit 4 [K05755]
* 107332964: actin-related protein 2/3 complex subunit 5-like [K05754]
* 107336006: WAS/WASL-interacting protein family member 1-like [K19475]
* 107327405: heat shock 70 kDa protein-like [K03283]
* 107327872: heat shock 70 kDa protein-like [K03283]
* 107328733: heat shock 70 kDa protein 1-like [K03283]
* 107333345: heat shock cognate 71 kDa protein-like [K03283]
* 107333658: heat shock cognate 71 kDa protein-like [K03283]
* 107333660: heat shock cognate 71 kDa protein-like [K03283]
* 107333661: heat shock cognate 71 kDa protein-like [K03283]
* 107333665: heat shock cognate 71 kDa protein-like [K03283]
* 107328786: WASH complex subunit 7-like [K18465]
* 107354419: WASH complex subunit strumpellin-like [K18464]
* 107338196: WASH complex subunit FAM21-like [K18462]
* 107337556: WAS protein family homolog 1-like [K18461]
* 107336679: WASH complex subunit CCDC53-like [K18463]
* 107355318: F-actin-capping protein subunit alpha-2-like [K10364]
* 107333860: F-actin-capping protein subunit beta-like [K10365]
* 107341497: vacuolar protein sorting-associated protein 29-like [K18467]
* 107333289: vacuolar protein sorting-associated protein 26B-like [K18466]
* 107340619: vacuolar protein sorting-associated protein 35-like [K18468]
* 107332271: sorting nexin-3-like [K17918]
* 107353166: ubiquitin carboxyl-terminal hydrolase 8-like [K11839; EC 3.4.19.12]
* 107346573: STAM-binding protein-like [K11866; EC 3.4.19.12]
* 107331083: ras-related protein Rab-7a-like [K07897; EC 3.6.5.2]
* 107345925: hepatocyte growth factor-regulated tyrosine kinase substrate-like [K12182]
* 107331471: signal transducing adapter molecule 2-like [K04705]
* 107330649: tumor susceptibility gene 101 protein-like [K12183]
* 107336244: tumor susceptibility gene 101 protein-like [K12183]
* 107356872: protein ELC-like [K12183]
* 107349297: uncharacterized LOC107349297 [K12186]
* 107328162: vacuolar protein sorting-associated protein 28 homolog [K12184]
* 107337143: vacuolar protein sorting-associated protein 28 homolog [K12184]
* 107330239: vacuolar protein sorting-associated protein 37A-like [K12185]
* 107348952: vacuolar protein sorting-associated protein 37B-like [K12185]
* 107349760: vacuolar-sorting protein SNF8-like [K12188]
* 107330561: vacuolar protein-sorting-associated protein 36-like [K12190]
* 107354185: vacuolar protein-sorting-associated protein 36-like [K12190]
* 107345607: charged multivesicular body protein 6-A-like [K12195]
* 107343869: charged multivesicular body protein 4b-like [K12194]
* 107342047: charged multivesicular body protein 3-like [K12193]
* 107330063: charged multivesicular body protein 2a-like [K12191]
* 107350409: charged multivesicular body protein 2a-like [K12191]
* 107351041: charged multivesicular body protein 2b-B-like [K12192]
* 107355417: charged multivesicular body protein 7-like [K15053]
* 107332056: protein SUPPRESSOR OF K(+) TRANSPORT GROWTH DEFECT 1-like [K12196]
* 107352202: vacuolar protein sorting-associated protein 4B-like [K12196]
* 107344685: vacuolar protein sorting-associated protein VTA1 homolog [K12199]
* 107327056: charged multivesicular body protein 1a-like [K12197]
* 107335623: charged multivesicular body protein 1b-like [K12197]
* 107338334: charged multivesicular body protein 5-like [K12198]
* 107337345: IST1 homolog [K19476]
* 107341114: programmed cell death 6-interacting protein-like [K12200]
* 107343016: maspardin-like [K19367]
* 107328419: cation-independent mannose-6-phosphate receptor-like [K06564]
* 107342165: sorting nexin-2-like [K17917]
* 107343380: sorting nexin-32-like [K17920]
* 107345050: sorting nexin-6-like [K17920]
* 107339201: GTP-binding protein Rho1-like [K04513]
* 107340142: ras-like GTP-binding protein RHO [K04513]
* 107349841: folate receptor alpha-like [K13649]
* 107351074: caveolin-3-like [K12959]
* 107334923: myosin-11-like [K12478]
* 107327350: ras-related protein Rab-5C [K07888]
* 107334492: rab GTPase-binding effector protein 1-like [K12480]
* 107336129: uncharacterized LOC107336129 [K12481]
* 107341971: rabenosyn-5-like [K12481]
* 107346323: RUN and FYVE domain-containing protein 1-like [K12482]
* 107349255: vacuolar protein sorting-associated protein 45-like [K12479]
* 107351858: sorting nexin-4-like [K17919]
* 107331641: ras-related protein Rab-31-like [K07891]
* 107334009: ras-related protein Rab-10-like [K07903]
* 107347797: ras-related protein Rab-35-like [K07876]
* 107340064: ras-related protein Rab-11A-like [K07904]
* 107341933: protrudin-like [K19368]
* 107328930: kinesin heavy chain isoform 5C-like [K10396; EC 5.6.1.3]
* 107354375: kinesin heavy chain isoform 5C-like [K10396; EC 5.6.1.3]
* 107332698: rab11 family-interacting protein 4A-like [K12485]
* 107344937: partitioning defective protein 3-like [K04237]
* 107334693: partitioning defective 6 homolog gamma-like [K06093]
* 107333810: protein kinase C iota type-like [K06069; EC 2.7.11.13]
* 107344029: cell division control protein 42 homolog [K04393]
* 107335630: stromal membrane-associated protein 1-like [K12486]
* 107352785: ARF GTPase-activating protein GIT1-like [K05737]
* 107336249: arf-GAP with SH3 domain, ANK repeat and PH domain-containing protein 1-like [K12488]
* 107332102: arf-GAP with coiled-coil, ANK repeat and PH domain-containing protein 2-like [K12489]
* 107342868: arf-GAP with coiled-coil, ANK repeat and PH domain-containing protein 2-like [K12489]
* 107355995: arf-GAP with GTPase, ANK repeat and PH domain-containing protein 1-like [K12491]
* 107333972: ADP-ribosylation factor GTPase-activating protein 1-like [K12492]
* 107339828: ADP-ribosylation factor GTPase-activating protein 3-like [K12493]
* 107346574: PH and SEC7 domain-containing protein 1-like [K12494]
* 107340952: IQ motif and SEC7 domain-containing protein 1-like [K12495]
* 107333414: cytohesin-1-like [K18441]
* 107337134: brefeldin A-inhibited guanine nucleotide-exchange protein 1-like [K18442]
* 107344274: Golgi-specific brefeldin A-resistance guanine nucleotide exchange factor 1-like [K18443]
* 107358829: Golgi-specific brefeldin A-resistance guanine nucleotide exchange factor 1-like [K18443]
* 107356924: ADP-ribosylation factor 1 [K07937]
* 107355900: ADP-ribosylation factor 1-like [K07939]

The pathway described above: Endocytosis - Acropora digitifera (stony coral)
KEGG pathway adf04144
Class: Cellular Processes > Transport and catabolism
